Organism: Exserohilum turcica Et28A. Proteins placed by automatic annotation (unreviewed entries).

Sub-pathway: CTP from cytidine
Step 1 of 3: uridine/cytidine kinase (EC 2.7.1.48). Genes: SETTUDRAFT_88274 (R0IPR6)
  cytidine + ATP = CMP + ADP + H(+) [RHEA:24674]
  uridine + ATP = UMP + ADP + H(+) [RHEA:16825]

Pathway: CTP biosynthesis via salvage pathway (pyrimidine metabolism) in Exserohilum turcica Et28A.
